7,8-dihydroneopterin triphosphate biosynthesis in Drosophila erecta

Class: Cofactor biosynthesis. Proteins placed by automatic annotation (unreviewed entries).

Sub-pathway: 7,8-dihydroneopterin triphosphate from GTP
Step 1 of 1: GTP cyclohydrolase I (EC 3.5.4.16). Genes: Dere\GG22097 (Dere_GG22097, B3NJP3)
  GTP + H2O = 7,8-dihydroneopterin 3'-triphosphate + formate + H(+) [RHEA:17473]
